Generation of precursor metabolites and energy

Organism: Oryza sativa Indica Group
Source: Plant Reactome R-OSI-2961031; GO: generation of precursor metabolites and energy (GO:0006091)

Inferred computationally, by protein orthology, from the curated rice pathway; names of forms and residue numbers follow that pathway's proteins.

Part of: Metabolism and regulation
Child pathways:
- Mitochondrial pyruvate metabolism
- TCA cycle (plant)

Participating genes (sub-pathways included) (22): BGIOSGA000165, BGIOSGA001752, BGIOSGA003249, BGIOSGA004108, BGIOSGA006128, BGIOSGA006961, BGIOSGA007413, BGIOSGA008643, BGIOSGA010779, BGIOSGA011492, BGIOSGA014873, BGIOSGA015187, BGIOSGA017515, BGIOSGA024863, BGIOSGA025745, BGIOSGA025827, BGIOSGA026004, BGIOSGA027742, BGIOSGA029883, BGIOSGA033233, BGIOSGA035391, BGIOSGA038099